Organism: Thermoanaerobacterium aotearoense SCUT27. Proteins placed by automatic annotation (unreviewed entries).

Sub-pathway: CO(2) and NH(3) from carbamoyl phosphate
Step 1 of 1: carbamate kinase (EC 2.7.2.2). Genes: V518_2248 (W9E941), V518_1865 (W9EE27)
  hydrogencarbonate + NH4(+) + ATP = carbamoyl phosphate + ADP + H2O + H(+) [RHEA:10152]

Pathway: carbamoyl phosphate degradation (metabolic intermediate metabolism) in Thermoanaerobacterium aotearoense SCUT27.
